Murein Biosynthesis in Chryseobacterium koreense CCUG 49689
Subsystem of EMBL GEMs Chryseobacterium koreense CCUG 49689, a genome-scale metabolic model of Chryseobacterium koreense CCUG 49689. It holds 10 reactions and 6 genes.
The model file names no subsystems; reactions are grouped by the subsystem or pathway that their identifiers have in BiGG, VMH, KEGG or MetaCyc, so a group may be only a fragment of its pathway.

- H2O + Two linked disacharide pentapeptide and tripeptide murein units (uncrosslinked, middle of chain) -> D-Alanine + Two linked disacharide tetrapeptide and tripeptide murein units (uncrosslinked, middle of chain) in the periplasm. Murein D,D-carboxypeptidase (murein5p3p) (periplasm) (EC 3.4.16.4), encoded by WP_048498874.1 or WP_083993707.1.
- 2 Undecaprenyl-diphospho-N-acetylmuramoyl-(N-acetylglucosamine)-L-ala-D-glu-meso-2,6-diaminopimeloyl-D-ala-D-ala [cytosol] -> 2 H+ [cytosol] + 2 Undecaprenyl diphosphate [cytosol] + Two linked disacharide pentapeptide murein units (uncrosslinked, middle of chain) [periplasm]. Murein polymerizing transglycosylase, encoded by WP_048499334.1 or WP_048499911.1 or WP_048500281.1.
- Two linked disacharide pentapeptide murein units (uncrosslinked, middle of chain) -> D-Alanine + Two disacharide linked murein units, pentapeptide crosslinked tetrapeptide (A2pm->D-ala) (middle of chain) in the periplasm. Murein crosslinking transpeptidase 1A:(A2pm->D-ala) (periplasm), encoded by WP_048499319.1 or WP_048499334.1.
- H2O + Two disacharide linked murein units, pentapeptide crosslinked tetrapeptide (A2pm->D-ala) (middle of chain) -> D-Alanine + Two disacharide linked murein units, tetrapeptide corsslinked tetrapeptide (A2pm->D-ala) (middle of chain) in the periplasm. Murein D,D-carboxypeptidase (murein5px4p) (periplasm) (EC 3.4.16.4), encoded by WP_048498874.1 or WP_083993707.1.
- Two linked disacharide pentapeptide murein units (uncrosslinked, middle of chain) -> D-Alanyl-D-alanine + Two disacharide linked murein units, pentapeptide corsslinked tripeptide (A2pm->A2pm) (middle of chain) in the periplasm. Murein crosslinking transpeptidase 1B:(A2pm->A2pm) (periplasm), encoded by WP_048499319.1 or WP_048499334.1.
- H2O + Two linked disacharide pentapeptide murein units (uncrosslinked, middle of chain) -> D-Alanine + Two linked disacharide pentapeptide and tetrapeptide murein units (uncrosslinked, middle of chain) in the periplasm. Murein D,D-carboxypeptidase (murein5p5p) (periplasm) (EC 3.4.16.4), encoded by WP_048498874.1 or WP_083993707.1.
- H2O + Two linked disacharide pentapeptide and tetrapeptide murein units (uncrosslinked, middle of chain) -> D-Alanine + Two linked disacharide tetrapeptide murein units (uncrosslinked, middle of chain) in the periplasm. Murein D,D-carboxypeptidase (murein5p4p) (periplasm) (EC 3.4.16.4), encoded by WP_048498874.1 or WP_083993707.1.
- Undecaprenyl-diphospho-N-acetylmuramoyl-(N-acetylglucosamine)-L-ala-D-glu-meso-2,6-diaminopimeloyl-D-ala-D-ala [cytosol] + Two linked disacharide pentapeptide murein units (uncrosslinked, middle of chain) [periplasm] -> H+ [cytosol] + Undecaprenyl diphosphate [cytosol] + Three linked disacharide pentapeptide murein units (uncrosslinked, middle of chain) [periplasm]. Murein polymerizing transglycosylase 2 (three linked units), encoded by WP_048499334.1 or WP_048499911.1.
- Three linked disacharide pentapeptide murein units (uncrosslinked, middle of chain) -> 2 D-Alanine + Three disacharide linked murein units (pentapeptide crosslinked tetrapeptide (A2pm->D-ala) tetrapeptide corsslinked tetrapeptide (A2pm->D-ala)) (middle of chain) in the periplasm. Murein crosslinking transpeptidase 1A:(A2pm->D-ala) (periplasm), encoded by WP_048499319.1 or WP_048499334.1.
- H2O + Three disacharide linked murein units (pentapeptide crosslinked tetrapeptide (A2pm->D-ala) tetrapeptide corsslinked tetrapeptide (A2pm->D-ala)) (middle of chain) -> D-Alanine + Three disacharide linked murein units (tetrapeptide crosslinked tetrapeptide (A2pm->D-ala) & tetrapeptide corsslinked tetrapeptide (A2pm->D-ala)) (middle of chain) in the periplasm. Murein D,D-carboxypeptidase (murein5px4px4p) (periplasm) (EC 3.4.16.4), encoded by WP_048498874.1 or WP_083993707.1.